Alpha-ribazole biosynthesis in Tsuneonella suprasediminis

Class: Nucleoside biosynthesis. Proteins placed by automatic annotation (unreviewed entries).

Sub-pathway: alpha-ribazole from 5,6-dimethylbenzimidazole
Step 1 of 2: nicotinate-nucleotide--dimethylbenzimidazole phosphoribosyltransferase (EC 2.4.2.21). Genes: cobT (D6858_04505, A0A419R4M1)
  5,6-dimethylbenzimidazole + nicotinate beta-D-ribonucleotide = alpha-ribazole 5'-phosphate + nicotinate + H(+) [RHEA:11196]
